Organism: Triticum turgidum
Source: MapMan bin assignment (PLAZA 5.0)

Genes assigned to this bin (6):
TRITD2Av1G289160, TRITD2Bv1G258290, TRITD4Av1G025400, TRITD4Av1G234080, TRITD4Bv1G144570, TRITD7Av1G026440

MapMan bin: Redox homeostasis > ascorbate-based redox regulation > ascorbate metabolism > L-galactose biosynthesis pathway > phosphomannomutase (PMM)
Identifier: 10.5.6.1.2
Parent bin: Redox homeostasis > ascorbate-based redox regulation > ascorbate metabolism > L-galactose biosynthesis pathway
